Organism: Brassica rapa
Source: MapMan bin assignment (PLAZA 5.0)

Genes assigned to this bin (3):
- BraA09t39887Z
- BraA09t40985Z
- BraA03t13929Z

MapMan bin: Secondary metabolism > phenolics > flavonoid biosynthesis > dihydroflavonols > flavanone 3-hydroxylase
Identifier: 9.2.2.5.3
Parent bin: Secondary metabolism > phenolics > flavonoid biosynthesis > dihydroflavonols
